A KEGG organism pathway
Organism: Helicobacter cinaedi PAGU611 (Prokaryotes > Bacteria > Campylobacterota > Helicobacter)
Genes are placed on KEGG's reference pathway by orthology. The organism may not use every step.

## Interactions and regulation (reference wiring, genes placed by orthology)
* Key: -> activation, -| inhibition, => induced expression, =| repressed expression, --- binding, -+- dissociation, ..> indirect effect, -/- lost interaction, ... state change.
* ygaG is linked to R-THMF (relation type not given)

## Genes
* ygaG (HCN_1565): S-ribosylhomocysteinase [K07173; EC 4.4.1.21]
* trpE_2 (HCN_0546): anthranilate synthase component I [K01657; EC 4.1.3.27]
* aroF (HCN_1595): phospho-2-dehydro-3-deoxyheptonate aldolase [K01626; EC 2.5.1.54]
* HCN_0020: AMP-dependent synthetase and ligase [K01897; EC 6.2.1.3]
* ribA (HCN_0833): GTP cyclohydrolase II [K01497; EC 3.5.4.25]
* HCN_0357: riboflavin biosynthesis protein RibD [K11752; EC 3.5.4.26, 1.1.1.193]
* HCN_0965: putative RND efflux system outer membrane lipoprotein CmeC [K18139]
* HCN_0791: putative inner membrane protein translocase component YidC [K03217]
* secE (HCN_1522): preprotein translocase subunit SecE [K03073]
* secG (HCN_0660): preprotein translocase subunit SecG [K03075]
* secY (HCN_0575): preprotein translocase subunit SecY [K03076]
* yajC (HCN_1251): preprotein translocase subunit YajC [K03210]
* secA (HCN_0544): preprotein translocase subunit SecA [K03070; EC 7.4.2.8]
* ftsY (HCN_0333): signal recognition particle-docking GTPase FtsY [K03110]
* ffh (HCN_0180): signal recognition particle protein [K03106; EC 3.6.5.4]

Name of this pathway: Quorum sensing - Helicobacter cinaedi PAGU611
KEGG pathway hcp02024
Class: Cellular Processes > Cellular community - prokaryotes
